Organism: Draconibacterium orientale FH5T, genome GCF_000626635.1 (Bacteroidota); 6 of 16 orthologous groups of one pathway present.

- RpoA, DNA-directed RNA polymerase, alpha subunit/40 kD subunit (COG0202): FH5T_RS12265 (WP_038559077.1, 330 aa)
- RpoB, DNA-directed RNA polymerase, beta subunit/140 kD subunit (COG0085): FH5T_RS04010 (WP_038556000.1, 1269 aa)
- RpoC, DNA-directed RNA polymerase, beta' subunit/160 kD subunit (COG0086): FH5T_RS04005 (WP_038555997.1, 1422 aa)
- RpoD, DNA-directed RNA polymerase, sigma subunit (sigma70/sigma32) (COG0568): FH5T_RS13105 (WP_038559571.1, 288 aa), FH5T_RS19400 (WP_038562646.1, 286 aa)
- RpoE, DNA-directed RNA polymerase specialized sigma subunit, sigma24 family (COG1595): FH5T_RS01335 (WP_051567518.1, 169 aa), FH5T_RS01785 (WP_038554909.1, 169 aa), FH5T_RS02455 (WP_051567553.1, 197 aa), FH5T_RS02760 (WP_038555373.1, 163 aa), FH5T_RS03145 (WP_038555618.1, 195 aa), FH5T_RS03235 (WP_256999150.1, 187 aa), FH5T_RS03370 (WP_218917952.1, 62 aa), FH5T_RS03375 (WP_051567583.1, 127 aa), FH5T_RS04285 (WP_038556156.1, 202 aa), FH5T_RS05650 (WP_038556621.1, 193 aa), FH5T_RS07360 (WP_038557268.1, 193 aa), FH5T_RS07585 (WP_038557390.1, 161 aa), FH5T_RS10495 (WP_038558277.1, 165 aa), FH5T_RS10605 (WP_051567818.1, 162 aa), FH5T_RS11785 (WP_038558778.1, 202 aa), FH5T_RS11935 (WP_038564731.1, 191 aa), FH5T_RS12500 (WP_038559234.1, 197 aa), FH5T_RS12610 (WP_038559290.1, 204 aa), FH5T_RS12640 (WP_038559317.1, 192 aa), FH5T_RS14600 (WP_038560327.1, 197 aa), FH5T_RS14870 (WP_038560451.1, 192 aa), FH5T_RS14940 (WP_051567928.1, 198 aa), FH5T_RS15570 (WP_038560818.1, 181 aa), FH5T_RS15740 (WP_038560899.1, 182 aa), FH5T_RS16340 (WP_051567960.1, 199 aa), FH5T_RS16690 (WP_038561396.1, 195 aa), FH5T_RS18850 (WP_051568054.1, 182 aa), FH5T_RS19525 (WP_038565580.1, 184 aa), FH5T_RS20660 (WP_038563250.1, 198 aa)
- RpoN, DNA-directed RNA polymerase specialized sigma subunit, sigma54 homolog (COG1508): FH5T_RS05620 (WP_038556611.1, 483 aa)
Not found in this genome: RpoE (COG3343), RpoEps (COG5503), RpoF (COG1460), RpoZ (COG1758), FliA (COG1191), RPB5 (COG2012), RPB7 (COG1095), RPB9 (COG1594), RPB11 (COG1761), RPC10 (COG1996)

Pathway or system: RNA polymerase.
